Organism: Cajanus cajan
Source: PlantRegMap
Method: promoter scan with the factor's binding motif, no further support

Genes with the motif in their promoter (641):
C.cajan_03093, C.cajan_46141, C.cajan_12245, C.cajan_30256, C.cajan_44499, C.cajan_20745, C.cajan_35360, C.cajan_25009, C.cajan_35869, C.cajan_34529, C.cajan_47690, C.cajan_11525, C.cajan_15286, C.cajan_28209, C.cajan_27858, C.cajan_32566, C.cajan_45152, C.cajan_03352, C.cajan_45462, C.cajan_45514, C.cajan_44257, C.cajan_08093, C.cajan_12660, C.cajan_15426, C.cajan_01879,
C.cajan_19939, C.cajan_43564, C.cajan_36916, C.cajan_14745, C.cajan_16633, C.cajan_39429, C.cajan_07539, C.cajan_45474, C.cajan_23861, C.cajan_45341, C.cajan_20312, C.cajan_13710, C.cajan_01639, C.cajan_22926, C.cajan_46615, C.cajan_09789, C.cajan_11483, C.cajan_19968, C.cajan_35831, C.cajan_37083, C.cajan_08601, C.cajan_42496, C.cajan_48400, C.cajan_13636, C.cajan_18967,
C.cajan_37761, C.cajan_20261, C.cajan_00041, C.cajan_41452, C.cajan_22304, C.cajan_28502, C.cajan_28567, C.cajan_16866, C.cajan_21744, C.cajan_46198, C.cajan_29719, C.cajan_17849, C.cajan_07393, C.cajan_37747, C.cajan_07405, C.cajan_35213, C.cajan_35854, C.cajan_26282, C.cajan_03561, C.cajan_24173, C.cajan_28726, C.cajan_25599, C.cajan_40681, C.cajan_27853, C.cajan_38280,
C.cajan_02709, C.cajan_08845, C.cajan_33144, C.cajan_31901, C.cajan_08221, C.cajan_08295, C.cajan_33004, C.cajan_29108, C.cajan_41414, C.cajan_38523, C.cajan_39665, C.cajan_41282, C.cajan_30373, C.cajan_25306, C.cajan_45518, C.cajan_02656, C.cajan_25120, C.cajan_38504, C.cajan_11777, C.cajan_17626, C.cajan_38506, C.cajan_00616, C.cajan_15831, C.cajan_46748, C.cajan_12793,
C.cajan_32067, C.cajan_17466, C.cajan_16076, C.cajan_42937, C.cajan_03236, C.cajan_44555, C.cajan_05383, C.cajan_47692, C.cajan_06360, C.cajan_35890, C.cajan_32634, C.cajan_01681, C.cajan_21760, C.cajan_33751, C.cajan_44301, C.cajan_44705, C.cajan_43893, C.cajan_38528, C.cajan_44050, C.cajan_25825, C.cajan_13233, C.cajan_29747, C.cajan_15287, C.cajan_26682, C.cajan_43082,
C.cajan_41724, C.cajan_08781, C.cajan_34328, C.cajan_43561, C.cajan_35953, C.cajan_29776, C.cajan_39285, C.cajan_00333, C.cajan_37521, C.cajan_31560, C.cajan_00509, C.cajan_33108, C.cajan_28206, C.cajan_09132, C.cajan_17770, C.cajan_28099, C.cajan_29930, C.cajan_26023, C.cajan_18748, C.cajan_14037, C.cajan_44152, C.cajan_09830, C.cajan_48440, C.cajan_24944, C.cajan_08361,
C.cajan_32835, C.cajan_28483, C.cajan_18128, C.cajan_09985, C.cajan_03871, C.cajan_37786, C.cajan_26948, C.cajan_02118, C.cajan_42657, C.cajan_30717, C.cajan_18016, C.cajan_32922, C.cajan_02500, C.cajan_00552, C.cajan_40871, C.cajan_07154, C.cajan_02586, C.cajan_16143, C.cajan_18195, C.cajan_31076, C.cajan_41990, C.cajan_07922, C.cajan_41976, C.cajan_38734, C.cajan_40290,
C.cajan_44498, C.cajan_13768, C.cajan_03957, C.cajan_20747, C.cajan_05514, C.cajan_10125, C.cajan_41943, C.cajan_21978, C.cajan_12549, C.cajan_16914, C.cajan_28664, C.cajan_42178, C.cajan_09513, C.cajan_45210, C.cajan_08285, C.cajan_32518, C.cajan_31111, C.cajan_30236, C.cajan_29088, C.cajan_10731, C.cajan_31209, C.cajan_46187, C.cajan_40819, C.cajan_11499, C.cajan_44862,
C.cajan_45455, C.cajan_03818, C.cajan_44827, C.cajan_30212, C.cajan_12136, C.cajan_38830, C.cajan_09811, C.cajan_46354, C.cajan_00316, C.cajan_13546, C.cajan_13118, C.cajan_11265, C.cajan_44709, C.cajan_22071, C.cajan_41457, C.cajan_35192, C.cajan_01052, C.cajan_33109, C.cajan_06993, C.cajan_31518, C.cajan_06031, C.cajan_06566, C.cajan_25347, C.cajan_00037, C.cajan_22960,
C.cajan_28118, C.cajan_25172, C.cajan_14006, C.cajan_45504, C.cajan_14681, C.cajan_08892, C.cajan_42488, C.cajan_21481, C.cajan_16595, C.cajan_47685, C.cajan_36634, C.cajan_04903, C.cajan_18225, C.cajan_21707, C.cajan_02499, C.cajan_14086, C.cajan_21579, C.cajan_29757, C.cajan_41573, C.cajan_02812, C.cajan_43404, C.cajan_01358, C.cajan_42156, C.cajan_34425, C.cajan_21421,
C.cajan_40793, C.cajan_07342, C.cajan_41385, C.cajan_12161, C.cajan_48177, C.cajan_45360, C.cajan_40789, C.cajan_18820, C.cajan_08804, C.cajan_46616, C.cajan_38688, C.cajan_42886, C.cajan_37489, C.cajan_32389, C.cajan_24411, C.cajan_48095, C.cajan_27112, C.cajan_38261, C.cajan_15793, C.cajan_01811, C.cajan_26449, C.cajan_06757, C.cajan_40391, C.cajan_30903, C.cajan_08579,
C.cajan_30899, C.cajan_38691, C.cajan_34767, C.cajan_41120, C.cajan_28147, C.cajan_02006, C.cajan_05035, C.cajan_09458, C.cajan_34378, C.cajan_42157, C.cajan_11305, C.cajan_24417, C.cajan_16033, C.cajan_29244, C.cajan_14949, C.cajan_17513, C.cajan_46025, C.cajan_31115, C.cajan_43881, C.cajan_42563, C.cajan_44015, C.cajan_36220, C.cajan_08848, C.cajan_21558, C.cajan_44014,
C.cajan_34489, C.cajan_10304, C.cajan_05058, C.cajan_31218, C.cajan_15032, C.cajan_10336, C.cajan_18697, C.cajan_03473, C.cajan_20315, C.cajan_30475, C.cajan_15113, C.cajan_15072, C.cajan_16543, C.cajan_03483, C.cajan_19019, C.cajan_16396, C.cajan_32207, C.cajan_08293, C.cajan_38636, C.cajan_35324, C.cajan_08316, C.cajan_43965, C.cajan_27923, C.cajan_39222, C.cajan_39979,
C.cajan_23929, C.cajan_32525, C.cajan_17690, C.cajan_31937, C.cajan_11830, C.cajan_10371, C.cajan_30223, C.cajan_39240, C.cajan_00016, C.cajan_12670, C.cajan_02546, C.cajan_11256, C.cajan_12046, C.cajan_12458, C.cajan_44273, C.cajan_12789, C.cajan_16397, C.cajan_31221, C.cajan_11772, C.cajan_22253, C.cajan_22269, C.cajan_41286, C.cajan_29406, C.cajan_02416, C.cajan_05927,
C.cajan_07259, C.cajan_44059, C.cajan_00327, C.cajan_10077, C.cajan_31853, C.cajan_25230, C.cajan_34730, C.cajan_28390, C.cajan_13471, C.cajan_04700, C.cajan_45815, C.cajan_38810, C.cajan_09440, C.cajan_46746, C.cajan_18071, C.cajan_42180, C.cajan_05447, C.cajan_21406, C.cajan_00635, C.cajan_05121, C.cajan_13082, C.cajan_32192, C.cajan_46885, C.cajan_21986, C.cajan_17227,
C.cajan_32968, C.cajan_29414, C.cajan_29480, C.cajan_25229, C.cajan_47418, C.cajan_44944, C.cajan_41058, C.cajan_02288, C.cajan_34952, C.cajan_24359, C.cajan_19952, C.cajan_10466, C.cajan_08352, C.cajan_08105, C.cajan_33005, C.cajan_26341, C.cajan_33771, C.cajan_24423, C.cajan_29272, C.cajan_15686, C.cajan_16382, C.cajan_29015, C.cajan_19764, C.cajan_10753, C.cajan_46821,
C.cajan_05598, C.cajan_04057, C.cajan_09626, C.cajan_16905, C.cajan_42051, C.cajan_22741, C.cajan_30224, C.cajan_40868, C.cajan_25071, C.cajan_43555, C.cajan_12561, C.cajan_28324, C.cajan_27721, C.cajan_11361, C.cajan_35896, C.cajan_05454, C.cajan_41123, C.cajan_43164, C.cajan_35051, C.cajan_15999, C.cajan_03851, C.cajan_44151, C.cajan_35307, C.cajan_02410, C.cajan_20043,
C.cajan_25827, C.cajan_02289, C.cajan_35665, C.cajan_18978, C.cajan_19149, C.cajan_39257, C.cajan_23476, C.cajan_25061, C.cajan_14232, C.cajan_32298, C.cajan_39039, C.cajan_30164, C.cajan_29703, C.cajan_10734, C.cajan_05349, C.cajan_00640, C.cajan_40656, C.cajan_21224, C.cajan_38749, C.cajan_03594, C.cajan_22056, C.cajan_32748, C.cajan_21070, C.cajan_23890, C.cajan_44185,
C.cajan_27827, C.cajan_27856, C.cajan_33479, C.cajan_45877, C.cajan_27850, C.cajan_01565, C.cajan_37612, C.cajan_40101, C.cajan_17497, C.cajan_12359, C.cajan_06186, C.cajan_20751, C.cajan_04606, C.cajan_08977, C.cajan_00889, C.cajan_09629, C.cajan_16838, C.cajan_43205, C.cajan_16229, C.cajan_43655, C.cajan_22429, C.cajan_41809, C.cajan_29826, C.cajan_23415, C.cajan_14608,
C.cajan_03928, C.cajan_29677, C.cajan_23256, C.cajan_32283, C.cajan_00927, C.cajan_27826, C.cajan_41597, C.cajan_48170, C.cajan_22681, C.cajan_23451, C.cajan_03355, C.cajan_03732, C.cajan_19020, C.cajan_15089, C.cajan_35382, C.cajan_06336, C.cajan_43083, C.cajan_11359, C.cajan_08182, C.cajan_35365, C.cajan_47951, C.cajan_00814, C.cajan_19207, C.cajan_31902, C.cajan_45818,
C.cajan_40255, C.cajan_35827, C.cajan_28185, C.cajan_46614, C.cajan_34667, C.cajan_34675, C.cajan_05748, C.cajan_33839, C.cajan_42170, C.cajan_32744, C.cajan_23180, C.cajan_31103, C.cajan_37082, C.cajan_37029, C.cajan_43544, C.cajan_29915, C.cajan_33825, C.cajan_06093, C.cajan_39753, C.cajan_46819, C.cajan_28834, C.cajan_04598, C.cajan_40995, C.cajan_30306, C.cajan_08217,
C.cajan_24579, C.cajan_15975, C.cajan_32066, C.cajan_17640, C.cajan_08703, C.cajan_05932, C.cajan_27486, C.cajan_43392, C.cajan_02254, C.cajan_24548, C.cajan_17708, C.cajan_12072, C.cajan_30853, C.cajan_18819, C.cajan_28581, C.cajan_08576, C.cajan_08614, C.cajan_24555, C.cajan_40024, C.cajan_00335, C.cajan_28199, C.cajan_28110, C.cajan_20710, C.cajan_13114, C.cajan_42576,
C.cajan_27689, C.cajan_02520, C.cajan_10999, C.cajan_29645, C.cajan_36270, C.cajan_44060, C.cajan_39416, C.cajan_42261, C.cajan_41352, C.cajan_04699, C.cajan_05770, C.cajan_04264, C.cajan_41307, C.cajan_25474, C.cajan_18105, C.cajan_06513, C.cajan_45023, C.cajan_23200, C.cajan_29720, C.cajan_06240, C.cajan_40432, C.cajan_43541, C.cajan_21089, C.cajan_35657, C.cajan_47767,
C.cajan_13805, C.cajan_07586, C.cajan_28138, C.cajan_10214, C.cajan_43542, C.cajan_39221, C.cajan_35702, C.cajan_24613, C.cajan_38373, C.cajan_44011, C.cajan_44176, C.cajan_17891, C.cajan_34844, C.cajan_27720, C.cajan_16763, C.cajan_40825, C.cajan_29488, C.cajan_48302, C.cajan_26160, C.cajan_18536, C.cajan_18932, C.cajan_28184, C.cajan_04060, C.cajan_30891, C.cajan_29640,
C.cajan_14865, C.cajan_46387, C.cajan_04193, C.cajan_06843, C.cajan_17939, C.cajan_37199, C.cajan_38757, C.cajan_40651, C.cajan_22068, C.cajan_44289, C.cajan_03139, C.cajan_15182, C.cajan_42870, C.cajan_28521, C.cajan_09575, C.cajan_07187, C.cajan_07188, C.cajan_48525, C.cajan_20280, C.cajan_44552, C.cajan_13884, C.cajan_00449, C.cajan_17474, C.cajan_34720, C.cajan_08396,
C.cajan_24174, C.cajan_04656, C.cajan_35333, C.cajan_17861, C.cajan_09716, C.cajan_09323, C.cajan_17360, C.cajan_17639, C.cajan_11302, C.cajan_00411, C.cajan_45832, C.cajan_06424, C.cajan_43081, C.cajan_45528, C.cajan_28140, C.cajan_31650

Regulon: C.cajan_33410 targets
